16S rRNA modification in Niallia circulans FDAARGOS 783

Genome GCF_013267435.1 (Bacilli); 11 of 16 orthologous groups present.

- RsmA, 16S rRNA A1518 and A1519 N6-dimethyltransferase RsmA/KsgA/DIM1 (COG0030; EC 2.1.1.182): FOC77_RS00840 (WP_047944362.1, 293 aa), FOC77_RS17900 (WP_061800766.1, 216 aa)
- RsmB, 16S rRNA C967 or C1407 C5-methylase, RsmB/RsmF family (COG0144; EC 2.1.1.176): FOC77_RS10410 (WP_047939955.1, 450 aa)
- RsmC, 16S rRNA G1207 or 23S rRNA G1835 methylase RsmC/RlmG (COG2813; EC 2.1.1.172;EC 2.1.1.174): FOC77_RS01240 (WP_061800914.1, 201 aa)
- RsmD, 16S rRNA G966 N2-methylase RsmD (COG0742; EC 2.1.1.171): FOC77_RS10060 (WP_047939890.1, 188 aa)
- RsmE, 16S rRNA U1498 N3-methylase RsmE (COG1385; EC 2.1.1.193): FOC77_RS17315 (WP_047941307.1, 247 aa)
- RsmG, 16S rRNA G527 N7-methylase RsmG (COG0357; EC 2.1.1.170): FOC77_RS00520 (WP_047944599.1, 239 aa)
- RmsH, 16S rRNA C1402 N4-methylase RsmH (COG0275; EC 2.1.1.199): FOC77_RS10125 (WP_047939903.1, 310 aa)
- RsmI, 16S rRNA C1402 (ribose-2'-O) methylase RsmI (COG0313; EC 2.1.1.198): FOC77_RS00810 (WP_047944354.1, 287 aa)
- RimM, 16S rRNA maturation factor RimM (COG0806): FOC77_RS10590 (WP_047939982.1, 172 aa)
- RsuA, 16S rRNA U516 or 23S rRNA U2605 pseudouridylate synthase RsuA (COG1187; EC 5.4.99.19): FOC77_RS16065 (WP_047940330.1, 242 aa), FOC77_RS19270 (WP_047944510.1, 239 aa)
- YbeY, 16S rRNA maturation RNase YbeY (COG0319): FOC77_RS17235 (WP_061798598.1, 156 aa)
Not found in this genome: IMP4 (COG2136), Nop10 (COG2260), Tsr3 (COG2042), GAR1 (COG3277), RlmE (COG0293)
